Redox homeostasis > glutathione-based redox regulation > glutathione degradation
Zoysia japonica ssp. nagirizaki, MapMan bin assignment (PLAZA 5.0)

Identifier: 10.3.2
Parent bin: Redox homeostasis > glutathione-based redox regulation
Child terms with annotated genes: Redox homeostasis > glutathione-based redox regulation > glutathione degradation > gamma-glutamyl cyclotransferase (2); Redox homeostasis > glutathione-based redox regulation > glutathione degradation > oxoprolinase (1); Redox homeostasis > glutathione-based redox regulation > glutathione degradation > deaminated-glutathione amidase (1)

Redox homeostasis > glutathione-based redox regulation > glutathione degradation > gamma-glutamyl cyclotransferase (2):
Zjn_sc00058.1.g01440.1.am.mkhc, Zjn_sc00020.1.g03660.1.am.mkhc

Redox homeostasis > glutathione-based redox regulation > glutathione degradation > oxoprolinase (1):
- Zjn_sc00047.1.g03930.1.sm.mkhc

Redox homeostasis > glutathione-based redox regulation > glutathione degradation > deaminated-glutathione amidase (1):
Zjn_sc00055.1.g01510.1.am.mkhc
